L-arginine biosynthesis I (via L-ornithine) in Penicillium solitum
Subsystem of Psolitum (Penicillium-GEMs), a genome-scale metabolic model of Penicillium solitum. It holds 8 reactions and 10 genes.
The model file names no subsystems; reactions are grouped by the subsystem or pathway that their identifiers have in BiGG, VMH, KEGG or MetaCyc, so a group may be only a fragment of its pathway.

- L-glutamine + hydrogencarbonate + H2O + 2 ATP → L-glutamate + 2 H+ + phosphate + carbamoyl phosphate + 2 ADP in the CCO-CYTOSOL. no name ENZRXN66-581, encoded by ((PENSP10T00000002697)) or ((PENSP10T00000001446) and (PENSP10T00000005371)).
- L-glutamate + acetyl-CoA → CoA + N-acetyl-L-glutamate + H+ in the CCO-CYTOSOL. no name ENZRXN-22266, encoded by PENSP10T00000006106 or PENSP10T00000008605.
- ATP + N-acetyl-L-glutamate → ADP + N-acetylglutamyl-phosphate in the CCO-CYTOSOL. no name ACETYLGLUTKIN-ENZRXN, encoded by PENSP10T00000005601.
- NADPH + H+ + N-acetylglutamyl-phosphate → N-acetyl-L-glutamate 5-semialdehyde + NADP+ + phosphate in the CCO-CYTOSOL. no name N-ACETYLGLUTPREDUCT-ENZRXN, encoded by PENSP10T00000005601.
- L-glutamate + N-acetyl-L-glutamate 5-semialdehyde → 2-oxoglutarate + N-acetyl-L-ornithine in the CCO-CYTOSOL. no name ENZRXN3O-1580, encoded by PENSP10T00000008958.
- H2O + N-acetyl-L-ornithine → acetate + L-ornithine in the CCO-CYTOSOL. no name ENZRXN-1341, encoded by PENSP10T00000005441.
- L-aspartate + L-citrulline + ATP → H+ + L-arginino-succinate + AMP + diphosphate in the CCO-CYTOSOL. no name ENZRXN3O-1591, encoded by PENSP10T00000003800.
- L-arginino-succinate → L-arginine + fumarate in the CCO-CYTOSOL. no name ARGSUCCINLYA-ENZRXN, encoded by PENSP10T00000005897.